GSMUA_Achr6G22920_001 targets
Musa acuminata, PlantRegMap

Method: promoter scan with the factor's binding motif, no further support

Genes with the motif in their promoter (700):
GSMUA_Achr10G00020_001, GSMUA_Achr10G00470_001, GSMUA_Achr10G00810_001, GSMUA_Achr10G00870_001, GSMUA_Achr10G01150_001, GSMUA_Achr10G01480_001, GSMUA_Achr10G02030_001, GSMUA_Achr10G02270_001, GSMUA_Achr10G03370_001, GSMUA_Achr10G03630_001, GSMUA_Achr10G04450_001, GSMUA_Achr10G05260_001, GSMUA_Achr10G05610_001, GSMUA_Achr10G06380_001, GSMUA_Achr10G07070_001, GSMUA_Achr10G07760_001, GSMUA_Achr10G07770_001, GSMUA_Achr10G08900_001, GSMUA_Achr10G09410_001, GSMUA_Achr10G09710_001, GSMUA_Achr10G09930_001, GSMUA_Achr10G10632_001, GSMUA_Achr10G10710_001, GSMUA_Achr10G10860_001, GSMUA_Achr10G11030_001,
GSMUA_Achr10G11580_001, GSMUA_Achr10G12790_001, GSMUA_Achr10G14350_001, GSMUA_Achr10G14360_001, GSMUA_Achr10G15120_001, GSMUA_Achr10G16090_001, GSMUA_Achr10G16740_001, GSMUA_Achr10G16750_001, GSMUA_Achr10G17190_001, GSMUA_Achr10G17200_001, GSMUA_Achr10G17530_001, GSMUA_Achr10G17710_001, GSMUA_Achr10G18660_001, GSMUA_Achr10G19630_001, GSMUA_Achr10G19700_001, GSMUA_Achr10G20180_001, GSMUA_Achr10G20510_001, GSMUA_Achr10G20640_001, GSMUA_Achr10G21180_001, GSMUA_Achr10G21440_001, GSMUA_Achr10G21730_001, GSMUA_Achr10G22330_001, GSMUA_Achr10G22560_001, GSMUA_Achr10G23180_001, GSMUA_Achr10G23640_001,
GSMUA_Achr10G23720_001, GSMUA_Achr10G24000_001, GSMUA_Achr10G24450_001, GSMUA_Achr10G27310_001, GSMUA_Achr10G27710_001, GSMUA_Achr10G27800_001, GSMUA_Achr10G28250_001, GSMUA_Achr10G28500_001, GSMUA_Achr10G29330_001, GSMUA_Achr10G29340_001, GSMUA_Achr10G29402_001, GSMUA_Achr10G29500_001, GSMUA_Achr10G30270_001, GSMUA_Achr10G30910_001, GSMUA_Achr10G30960_001, GSMUA_Achr11G00270_001, GSMUA_Achr11G00610_001, GSMUA_Achr11G01100_001, GSMUA_Achr11G01160_001, GSMUA_Achr11G01440_001, GSMUA_Achr11G01890_001, GSMUA_Achr11G02090_001, GSMUA_Achr11G02260_001, GSMUA_Achr11G03190_001, GSMUA_Achr11G03570_001,
GSMUA_Achr11G04040_001, GSMUA_Achr11G04200_001, GSMUA_Achr11G04470_001, GSMUA_Achr11G06060_001, GSMUA_Achr11G06070_001, GSMUA_Achr11G06080_001, GSMUA_Achr11G06280_001, GSMUA_Achr11G06560_001, GSMUA_Achr11G06900_001, GSMUA_Achr11G08120_001, GSMUA_Achr11G08330_001, GSMUA_Achr11G09360_001, GSMUA_Achr11G10100_001, GSMUA_Achr11G10620_001, GSMUA_Achr11G10700_001, GSMUA_Achr11G10990_001, GSMUA_Achr11G11480_001, GSMUA_Achr11G12070_001, GSMUA_Achr11G12320_001, GSMUA_Achr11G13530_001, GSMUA_Achr11G14340_001, GSMUA_Achr11G15630_001, GSMUA_Achr11G16840_001, GSMUA_Achr11G17770_001, GSMUA_Achr11G19560_001,
GSMUA_Achr11G19570_001, GSMUA_Achr11G19730_001, GSMUA_Achr11G19810_001, GSMUA_Achr11G20110_001, GSMUA_Achr11G20560_001, GSMUA_Achr11G20970_001, GSMUA_Achr11G21600_001, GSMUA_Achr11G21750_001, GSMUA_Achr11G22010_001, GSMUA_Achr11G22030_001, GSMUA_Achr11G22380_001, GSMUA_Achr11G23570_001, GSMUA_Achr11G24280_001, GSMUA_Achr11G24410_001, GSMUA_Achr11G24540_001, GSMUA_Achr11G24710_001, GSMUA_Achr11G24830_001, GSMUA_Achr11G25650_001, GSMUA_Achr11G25660_001, GSMUA_Achr11G26760_001, GSMUA_Achr1G01580_001, GSMUA_Achr1G02020_001, GSMUA_Achr1G03050_001, GSMUA_Achr1G03100_001, GSMUA_Achr1G03140_001,
GSMUA_Achr1G03500_001, GSMUA_Achr1G03620_001, GSMUA_Achr1G03690_001, GSMUA_Achr1G04180_001, GSMUA_Achr1G04770_001, GSMUA_Achr1G05010_001, GSMUA_Achr1G05260_001, GSMUA_Achr1G07380_001, GSMUA_Achr1G07690_001, GSMUA_Achr1G07810_001, GSMUA_Achr1G08030_001, GSMUA_Achr1G08420_001, GSMUA_Achr1G08540_001, GSMUA_Achr1G09380_001, GSMUA_Achr1G09910_001, GSMUA_Achr1G11650_001, GSMUA_Achr1G11920_001, GSMUA_Achr1G12390_001, GSMUA_Achr1G14070_001, GSMUA_Achr1G14490_001, GSMUA_Achr1G17340_001, GSMUA_Achr1G18020_001, GSMUA_Achr1G18920_001, GSMUA_Achr1G18930_001, GSMUA_Achr1G19570_001,
GSMUA_Achr1G20160_001, GSMUA_Achr1G22230_001, GSMUA_Achr1G23560_001, GSMUA_Achr1G23570_001, GSMUA_Achr1G24830_001, GSMUA_Achr1G24840_001, GSMUA_Achr1G25690_001, GSMUA_Achr1G25700_001, GSMUA_Achr1G26460_001, GSMUA_Achr1G26850_001, GSMUA_Achr1G27260_001, GSMUA_Achr1G27720_001, GSMUA_Achr1G27810_001, GSMUA_Achr2G00820_001, GSMUA_Achr2G02900_001, GSMUA_Achr2G03030_001, GSMUA_Achr2G03540_001, GSMUA_Achr2G03550_001, GSMUA_Achr2G03940_001, GSMUA_Achr2G03980_001, GSMUA_Achr2G06370_001, GSMUA_Achr2G06580_001, GSMUA_Achr2G07110_001, GSMUA_Achr2G07290_001, GSMUA_Achr2G07830_001,
GSMUA_Achr2G07870_001, GSMUA_Achr2G08410_001, GSMUA_Achr2G08750_001, GSMUA_Achr2G09230_001, GSMUA_Achr2G09310_001, GSMUA_Achr2G09390_001, GSMUA_Achr2G09700_001, GSMUA_Achr2G09770_001, GSMUA_Achr2G09950_001, GSMUA_Achr2G10020_001, GSMUA_Achr2G11210_001, GSMUA_Achr2G12530_001, GSMUA_Achr2G13550_001, GSMUA_Achr2G13700_001, GSMUA_Achr2G14290_001, GSMUA_Achr2G14440_001, GSMUA_Achr2G14690_001, GSMUA_Achr2G15290_001, GSMUA_Achr2G15440_001, GSMUA_Achr2G15450_001, GSMUA_Achr2G15680_001, GSMUA_Achr2G15752_001, GSMUA_Achr2G16820_001, GSMUA_Achr2G16830_001, GSMUA_Achr2G17150_001,
GSMUA_Achr2G17580_001, GSMUA_Achr2G17760_001, GSMUA_Achr2G19670_001, GSMUA_Achr2G20510_001, GSMUA_Achr2G21860_001, GSMUA_Achr2G22540_001, GSMUA_Achr2G22820_001, GSMUA_Achr3G00510_001, GSMUA_Achr3G01310_001, GSMUA_Achr3G01810_001, GSMUA_Achr3G02480_001, GSMUA_Achr3G04000_001, GSMUA_Achr3G04020_001, GSMUA_Achr3G04060_001, GSMUA_Achr3G04150_001, GSMUA_Achr3G04330_001, GSMUA_Achr3G04340_001, GSMUA_Achr3G04550_001, GSMUA_Achr3G05830_001, GSMUA_Achr3G06000_001, GSMUA_Achr3G07460_001, GSMUA_Achr3G08050_001, GSMUA_Achr3G10090_001, GSMUA_Achr3G10610_001, GSMUA_Achr3G11820_001,
GSMUA_Achr3G13960_001, GSMUA_Achr3G15610_001, GSMUA_Achr3G15660_001, GSMUA_Achr3G15970_001, GSMUA_Achr3G16160_001, GSMUA_Achr3G16760_001, GSMUA_Achr3G16770_001, GSMUA_Achr3G17420_001, GSMUA_Achr3G17900_001, GSMUA_Achr3G18060_001, GSMUA_Achr3G18450_001, GSMUA_Achr3G18750_001, GSMUA_Achr3G19110_001, GSMUA_Achr3G19290_001, GSMUA_Achr3G19720_001, GSMUA_Achr3G19730_001, GSMUA_Achr3G19790_001, GSMUA_Achr3G20510_001, GSMUA_Achr3G20520_001, GSMUA_Achr3G21990_001, GSMUA_Achr3G23570_001, GSMUA_Achr3G23880_001, GSMUA_Achr3G24210_001, GSMUA_Achr3G24290_001, GSMUA_Achr3G24340_001,
GSMUA_Achr3G24660_001, GSMUA_Achr3G24930_001, GSMUA_Achr3G25390_001, GSMUA_Achr3G26250_001, GSMUA_Achr3G27100_001, GSMUA_Achr3G27750_001, GSMUA_Achr3G27880_001, GSMUA_Achr3G27920_001, GSMUA_Achr3G28860_001, GSMUA_Achr3G30490_001, GSMUA_Achr3G30970_001, GSMUA_Achr4G00330_001, GSMUA_Achr4G00480_001, GSMUA_Achr4G00880_001, GSMUA_Achr4G01310_001, GSMUA_Achr4G02180_001, GSMUA_Achr4G02380_001, GSMUA_Achr4G02810_001, GSMUA_Achr4G03220_001, GSMUA_Achr4G03620_001, GSMUA_Achr4G04080_001, GSMUA_Achr4G04160_001, GSMUA_Achr4G04380_001, GSMUA_Achr4G05660_001, GSMUA_Achr4G05760_001,
GSMUA_Achr4G06400_001, GSMUA_Achr4G07310_001, GSMUA_Achr4G08120_001, GSMUA_Achr4G08630_001, GSMUA_Achr4G08680_001, GSMUA_Achr4G08700_001, GSMUA_Achr4G08810_001, GSMUA_Achr4G09520_001, GSMUA_Achr4G10630_001, GSMUA_Achr4G11660_001, GSMUA_Achr4G12200_001, GSMUA_Achr4G12660_001, GSMUA_Achr4G12960_001, GSMUA_Achr4G13220_001, GSMUA_Achr4G13360_001, GSMUA_Achr4G13430_001, GSMUA_Achr4G14270_001, GSMUA_Achr4G14330_001, GSMUA_Achr4G15130_001, GSMUA_Achr4G15850_001, GSMUA_Achr4G16080_001, GSMUA_Achr4G16380_001, GSMUA_Achr4G17280_001, GSMUA_Achr4G17290_001, GSMUA_Achr4G17700_001,
GSMUA_Achr4G19250_001, GSMUA_Achr4G21600_001, GSMUA_Achr4G22090_001, GSMUA_Achr4G22800_001, GSMUA_Achr4G23420_001, GSMUA_Achr4G23630_001, GSMUA_Achr4G23870_001, GSMUA_Achr4G23880_001, GSMUA_Achr4G24130_001, GSMUA_Achr4G24470_001, GSMUA_Achr4G24600_001, GSMUA_Achr4G24690_001, GSMUA_Achr4G25260_001, GSMUA_Achr4G26530_001, GSMUA_Achr4G27122_001, GSMUA_Achr4G27210_001, GSMUA_Achr4G27290_001, GSMUA_Achr4G27880_001, GSMUA_Achr4G28240_001, GSMUA_Achr4G28540_001, GSMUA_Achr4G28550_001, GSMUA_Achr4G28700_001, GSMUA_Achr4G28720_001, GSMUA_Achr4G29570_001, GSMUA_Achr4G29740_001,
GSMUA_Achr4G30180_001, GSMUA_Achr4G31090_001, GSMUA_Achr4G31670_001, GSMUA_Achr4G32370_001, GSMUA_Achr4G32500_001, GSMUA_Achr5G01000_001, GSMUA_Achr5G01310_001, GSMUA_Achr5G02020_001, GSMUA_Achr5G02740_001, GSMUA_Achr5G03060_001, GSMUA_Achr5G03450_001, GSMUA_Achr5G04230_001, GSMUA_Achr5G04530_001, GSMUA_Achr5G05180_001, GSMUA_Achr5G05340_001, GSMUA_Achr5G05570_001, GSMUA_Achr5G06540_001, GSMUA_Achr5G06980_001, GSMUA_Achr5G07080_001, GSMUA_Achr5G07290_001, GSMUA_Achr5G07810_001, GSMUA_Achr5G08530_001, GSMUA_Achr5G08680_001, GSMUA_Achr5G09380_001, GSMUA_Achr5G09430_001,
GSMUA_Achr5G09550_001, GSMUA_Achr5G09770_001, GSMUA_Achr5G10380_001, GSMUA_Achr5G10620_001, GSMUA_Achr5G10780_001, GSMUA_Achr5G12370_001, GSMUA_Achr5G12380_001, GSMUA_Achr5G12690_001, GSMUA_Achr5G13410_001, GSMUA_Achr5G13860_001, GSMUA_Achr5G13870_001, GSMUA_Achr5G14480_001, GSMUA_Achr5G16320_001, GSMUA_Achr5G16610_001, GSMUA_Achr5G17010_001, GSMUA_Achr5G17100_001, GSMUA_Achr5G17910_001, GSMUA_Achr5G18370_001, GSMUA_Achr5G19060_001, GSMUA_Achr5G19420_001, GSMUA_Achr5G20120_001, GSMUA_Achr5G20130_001, GSMUA_Achr5G20750_001, GSMUA_Achr5G21120_001, GSMUA_Achr5G21130_001,
GSMUA_Achr5G21180_001, GSMUA_Achr5G21242_001, GSMUA_Achr5G21320_001, GSMUA_Achr5G21490_001, GSMUA_Achr5G21710_001, GSMUA_Achr5G22400_001, GSMUA_Achr5G22410_001, GSMUA_Achr5G23520_001, GSMUA_Achr5G25000_001, GSMUA_Achr5G25010_001, GSMUA_Achr5G25660_001, GSMUA_Achr5G26070_001, GSMUA_Achr5G26080_001, GSMUA_Achr5G26250_001, GSMUA_Achr5G26350_001, GSMUA_Achr5G26440_001, GSMUA_Achr5G26560_001, GSMUA_Achr5G27140_001, GSMUA_Achr5G27260_001, GSMUA_Achr5G27980_001, GSMUA_Achr5G27992_001, GSMUA_Achr5G27993_001, GSMUA_Achr5G29080_001, GSMUA_Achr5G29590_001, GSMUA_Achr6G00690_001,
GSMUA_Achr6G01590_001, GSMUA_Achr6G03080_001, GSMUA_Achr6G03210_001, GSMUA_Achr6G03510_001, GSMUA_Achr6G03810_001, GSMUA_Achr6G03820_001, GSMUA_Achr6G04260_001, GSMUA_Achr6G04900_001, GSMUA_Achr6G05332_001, GSMUA_Achr6G06020_001, GSMUA_Achr6G06360_001, GSMUA_Achr6G06530_001, GSMUA_Achr6G07090_001, GSMUA_Achr6G07140_001, GSMUA_Achr6G07510_001, GSMUA_Achr6G07590_001, GSMUA_Achr6G07600_001, GSMUA_Achr6G07940_001, GSMUA_Achr6G08110_001, GSMUA_Achr6G09290_001, GSMUA_Achr6G09860_001, GSMUA_Achr6G10370_001, GSMUA_Achr6G10840_001, GSMUA_Achr6G10990_001, GSMUA_Achr6G10992_001,
GSMUA_Achr6G11330_001, GSMUA_Achr6G11450_001, GSMUA_Achr6G11710_001, GSMUA_Achr6G11870_001, GSMUA_Achr6G12290_001, GSMUA_Achr6G12360_001, GSMUA_Achr6G12450_001, GSMUA_Achr6G12470_001, GSMUA_Achr6G12610_001, GSMUA_Achr6G15140_001, GSMUA_Achr6G15250_001, GSMUA_Achr6G15360_001, GSMUA_Achr6G15950_001, GSMUA_Achr6G16000_001, GSMUA_Achr6G16080_001, GSMUA_Achr6G16412_001, GSMUA_Achr6G16490_001, GSMUA_Achr6G16760_001, GSMUA_Achr6G17680_001, GSMUA_Achr6G18130_001, GSMUA_Achr6G18180_001, GSMUA_Achr6G18250_001, GSMUA_Achr6G18360_001, GSMUA_Achr6G18430_001, GSMUA_Achr6G19010_001,
GSMUA_Achr6G19170_001, GSMUA_Achr6G20190_001, GSMUA_Achr6G20490_001, GSMUA_Achr6G20520_001, GSMUA_Achr6G21120_001, GSMUA_Achr6G21330_001, GSMUA_Achr6G22900_001, GSMUA_Achr6G23820_001, GSMUA_Achr6G23860_001, GSMUA_Achr6G25990_001, GSMUA_Achr6G26000_001, GSMUA_Achr6G27040_001, GSMUA_Achr6G27780_001, GSMUA_Achr6G28330_001, GSMUA_Achr6G28450_001, GSMUA_Achr6G28700_001, GSMUA_Achr6G28730_001, GSMUA_Achr6G28760_001, GSMUA_Achr6G29100_001, GSMUA_Achr6G29150_001, GSMUA_Achr6G31010_001, GSMUA_Achr6G31840_001, GSMUA_Achr6G31970_001, GSMUA_Achr6G32150_001, GSMUA_Achr6G33270_001,
GSMUA_Achr6G33450_001, GSMUA_Achr6G33980_001, GSMUA_Achr6G34700_001, GSMUA_Achr6G35310_001, GSMUA_Achr6G35540_001, GSMUA_Achr6G35940_001, GSMUA_Achr6G36200_001, GSMUA_Achr6G36400_001, GSMUA_Achr7G00610_001, GSMUA_Achr7G00820_001, GSMUA_Achr7G01430_001, GSMUA_Achr7G01640_001, GSMUA_Achr7G01770_001, GSMUA_Achr7G01890_001, GSMUA_Achr7G02070_001, GSMUA_Achr7G02260_001, GSMUA_Achr7G02550_001, GSMUA_Achr7G03220_001, GSMUA_Achr7G04080_001, GSMUA_Achr7G04932_001, GSMUA_Achr7G05450_001, GSMUA_Achr7G06140_001, GSMUA_Achr7G06260_001, GSMUA_Achr7G06740_001, GSMUA_Achr7G07180_001,
GSMUA_Achr7G07720_001, GSMUA_Achr7G07980_001, GSMUA_Achr7G08260_001, GSMUA_Achr7G08840_001, GSMUA_Achr7G09260_001, GSMUA_Achr7G09380_001, GSMUA_Achr7G09680_001, GSMUA_Achr7G11340_001, GSMUA_Achr7G11690_001, GSMUA_Achr7G12280_001, GSMUA_Achr7G12420_001, GSMUA_Achr7G12590_001, GSMUA_Achr7G12700_001, GSMUA_Achr7G14250_001, GSMUA_Achr7G14300_001, GSMUA_Achr7G15070_001, GSMUA_Achr7G17090_001, GSMUA_Achr7G17320_001, GSMUA_Achr7G18020_001, GSMUA_Achr7G18540_001, GSMUA_Achr7G19040_001, GSMUA_Achr7G19050_001, GSMUA_Achr7G19090_001, GSMUA_Achr7G19150_001, GSMUA_Achr7G20300_001,
GSMUA_Achr7G20380_001, GSMUA_Achr7G20650_001, GSMUA_Achr7G20830_001, GSMUA_Achr7G20840_001, GSMUA_Achr7G20930_001, GSMUA_Achr7G21500_001, GSMUA_Achr7G21870_001, GSMUA_Achr7G22120_001, GSMUA_Achr7G22640_001, GSMUA_Achr7G23680_001, GSMUA_Achr7G24490_001, GSMUA_Achr7G25340_001, GSMUA_Achr7G25820_001, GSMUA_Achr7G26080_001, GSMUA_Achr7G26140_001, GSMUA_Achr7G26510_001, GSMUA_Achr7G26660_001, GSMUA_Achr8G00140_001, GSMUA_Achr8G01400_001, GSMUA_Achr8G01550_001, GSMUA_Achr8G01580_001, GSMUA_Achr8G02530_001, GSMUA_Achr8G02570_001, GSMUA_Achr8G03560_001, GSMUA_Achr8G03980_001,
GSMUA_Achr8G05210_001, GSMUA_Achr8G05480_001, GSMUA_Achr8G07050_001, GSMUA_Achr8G07260_001, GSMUA_Achr8G07950_001, GSMUA_Achr8G08720_001, GSMUA_Achr8G10310_001, GSMUA_Achr8G11100_001, GSMUA_Achr8G11670_001, GSMUA_Achr8G15030_001, GSMUA_Achr8G15780_001, GSMUA_Achr8G15960_001, GSMUA_Achr8G16070_001, GSMUA_Achr8G16710_001, GSMUA_Achr8G16890_001, GSMUA_Achr8G17000_001, GSMUA_Achr8G18380_001, GSMUA_Achr8G18410_001, GSMUA_Achr8G18950_001, GSMUA_Achr8G20000_001, GSMUA_Achr8G20370_001, GSMUA_Achr8G21490_001, GSMUA_Achr8G21752_001, GSMUA_Achr8G21753_001, GSMUA_Achr8G21880_001,
GSMUA_Achr8G22010_001, GSMUA_Achr8G22520_001, GSMUA_Achr8G24190_001, GSMUA_Achr8G25290_001, GSMUA_Achr8G25300_001, GSMUA_Achr8G25420_001, GSMUA_Achr8G25480_001, GSMUA_Achr8G27320_001, GSMUA_Achr8G27740_001, GSMUA_Achr8G28380_001, GSMUA_Achr8G30030_001, GSMUA_Achr8G30710_001, GSMUA_Achr8G30860_001, GSMUA_Achr8G31550_001, GSMUA_Achr8G31580_001, GSMUA_Achr8G31820_001, GSMUA_Achr8G32000_001, GSMUA_Achr8G32640_001, GSMUA_Achr8G33310_001, GSMUA_Achr8G34030_001, GSMUA_Achr9G00400_001, GSMUA_Achr9G00980_001, GSMUA_Achr9G01130_001, GSMUA_Achr9G01940_001, GSMUA_Achr9G02020_001,
GSMUA_Achr9G02530_001, GSMUA_Achr9G02680_001, GSMUA_Achr9G02760_001, GSMUA_Achr9G03760_001, GSMUA_Achr9G04250_001, GSMUA_Achr9G05190_001, GSMUA_Achr9G05460_001, GSMUA_Achr9G06060_001, GSMUA_Achr9G06670_001, GSMUA_Achr9G07350_001, GSMUA_Achr9G07780_001, GSMUA_Achr9G07950_001, GSMUA_Achr9G08860_001, GSMUA_Achr9G09320_001, GSMUA_Achr9G09322_001, GSMUA_Achr9G09920_001, GSMUA_Achr9G10550_001, GSMUA_Achr9G10990_001, GSMUA_Achr9G11990_001, GSMUA_Achr9G12000_001, GSMUA_Achr9G12010_001, GSMUA_Achr9G12040_001, GSMUA_Achr9G12050_001, GSMUA_Achr9G12060_001, GSMUA_Achr9G12110_001,
GSMUA_Achr9G12620_001, GSMUA_Achr9G12643_001, GSMUA_Achr9G13050_001, GSMUA_Achr9G13330_001, GSMUA_Achr9G13930_001, GSMUA_Achr9G14320_001, GSMUA_Achr9G14360_001, GSMUA_Achr9G15050_001, GSMUA_Achr9G15080_001, GSMUA_Achr9G15790_001, GSMUA_Achr9G17060_001, GSMUA_Achr9G18410_001, GSMUA_Achr9G18820_001, GSMUA_Achr9G21820_001, GSMUA_Achr9G21860_001, GSMUA_Achr9G21980_001, GSMUA_Achr9G22520_001, GSMUA_Achr9G23710_001, GSMUA_Achr9G24180_001, GSMUA_Achr9G24710_001, GSMUA_Achr9G24760_001, GSMUA_Achr9G24930_001, GSMUA_Achr9G25130_001, GSMUA_Achr9G25160_001, GSMUA_Achr9G25660_001,
GSMUA_Achr9G25800_001, GSMUA_Achr9G27160_001, GSMUA_Achr9G27440_001, GSMUA_Achr9G28630_001, GSMUA_Achr9G29750_001, GSMUA_Achr9G30810_001, GSMUA_Achr9G30910_001, GSMUA_Achr9G30950_001, GSMUA_Achr9G30980_001, GSMUA_AchrUn_randomG00860_001, GSMUA_AchrUn_randomG01240_001, GSMUA_AchrUn_randomG01480_001, GSMUA_AchrUn_randomG01740_001, GSMUA_AchrUn_randomG03200_001, GSMUA_AchrUn_randomG03380_001, GSMUA_AchrUn_randomG03840_001, GSMUA_AchrUn_randomG04380_001, GSMUA_AchrUn_randomG04530_001, GSMUA_AchrUn_randomG05210_001, GSMUA_AchrUn_randomG08610_001, GSMUA_AchrUn_randomG08860_001, GSMUA_AchrUn_randomG09063_001, GSMUA_AchrUn_randomG09110_001, GSMUA_AchrUn_randomG09430_001, GSMUA_AchrUn_randomG09970_001,
GSMUA_AchrUn_randomG10620_001, GSMUA_AchrUn_randomG16060_001, GSMUA_AchrUn_randomG16330_001, GSMUA_AchrUn_randomG16830_001, GSMUA_AchrUn_randomG17430_001, GSMUA_AchrUn_randomG17640_001, GSMUA_AchrUn_randomG18630_001, GSMUA_AchrUn_randomG18640_001, GSMUA_AchrUn_randomG18980_001, GSMUA_AchrUn_randomG19050_001, GSMUA_AchrUn_randomG19170_001, GSMUA_AchrUn_randomG19270_001, GSMUA_AchrUn_randomG19850_001, GSMUA_AchrUn_randomG20350_001, GSMUA_AchrUn_randomG21020_001, GSMUA_AchrUn_randomG21800_001, GSMUA_AchrUn_randomG23790_001, GSMUA_AchrUn_randomG23850_001, GSMUA_AchrUn_randomG24890_001, GSMUA_AchrUn_randomG24900_001, GSMUA_AchrUn_randomG24910_001, GSMUA_AchrUn_randomG26150_001, GSMUA_AchrUn_randomG27790_001, GSMUA_AchrUn_randomG27800_001, GSMUA_AchrUn_randomG28810_001
